MapMan bin: RNA biosynthesis > RNA polymerase II-dependent transcription > transcription co-activation > MEDIATOR complex > tail module > component MED14
Species: Cenchrus purpureus
Database: MapMan bin assignment (PLAZA 5.0)
Identifier: 15.3.4.4.3.4
Parent bin: RNA biosynthesis > RNA polymerase II-dependent transcription > transcription co-activation > MEDIATOR complex > tail module

Genes assigned to this bin (2):
- GWHGAORA008606
- GWHGAORA002458
